A KEGG organism pathway
Organism: Aeromonas salmonicida subsp. salmonicida A449 (Prokaryotes > Bacteria > other Gammaproteobacteria > Aeromonas)
Derived from the reference map by orthology, which does not show that the pathway is active here.

Genes
secY (ASA_4067): preprotein translocase subunit SecY [K03076]
secE (ASA_0277): preprotein translocase subunit SecE [K03073]
secG (ASA_1005): Preprotein translocase subunit SecG [K03075]
secD (ASA_1719): protein-export membrane protein SecD [K03072]
secD (ASA_2622): protein-export membrane protein SecD [K03072]
secF (ASA_1720): protein-export membrane protein SecF [K03074]
secF (ASA_2621): protein-export membrane protein SecF [K03074]
yajC (ASA_2623): preprotein translocase, YajC subunit [K03210]
ASA_4382: 60 kDa inner membrane protein [K03217]
secA (ASA_0405): preprotein translocase, SecA subunit [K03070; EC 7.4.2.8]
secB (ASA_4102): preprotein translocase subunit SecB [K03071]
ffh (ASA_0665): signal recognition particle protein [K03106; EC 3.6.5.4]
srpA (ASA_1921): signal recognition particle RNA component [K01983]
ftsY (ASA_3961): cell division protein FtsY [K03110]
arsA (ASA_0571): arsenical pump-driving ATPase [K01551; EC 7.3.2.7, 7.3.-.-]
ASA_3970: conserved hypothetical protein [K03116]
tatA (ASA_4306): twin arginine translocation protein A [K03116]
tatB (ASA_4305): twin arginine translocation protein B [K03117]
tatC (ASA_4304): twin arginine translocation protein C [K03118]
lepB (ASA_3487): signal peptidase I [K03100; EC 3.4.21.89]
lspA (ASA_0685): lipoprotein signal peptidase [K03101; EC 3.4.23.36]

Name of this pathway: Protein export - Aeromonas salmonicida subsp. salmonicida A449
KEGG pathway asa03060
Class: Genetic Information Processing > Folding, sorting and degradation

The protein export is the active transport of proteins from the cytoplasm to the exterior of the cell, or to the periplasmic compartment in Gram-negative bacteria. The sec dependent pathway is the general protein export system that transports newly synthesized proteins into or across the cell membrane. The translocation channel is formed from a conserved trimeric membrane protein complex, called the Sec61/SecY complex. The twin-arginine translocation (Tat) pathway is another protein transport system that transports folded proteins in bacteria, archaea, and chloroplasts. Many Tat systems comprise three functionally different membrane proteins, TatA, TatB, and TatC, but TatA and TatE seem to have overlapping functions, with TatA having by far the more important role.
